1,3-propanediol biosynthesis (engineered) in Undaria pinnatifida
Subsystem of phaeogem Undaria pinnatifida, a genome-scale metabolic model of Undaria pinnatifida. It holds 6 reactions and 30 genes.

- D-glucopyranose + ATP => D-glucopyranose 6-phosphate + ADP + H+ in the cytosol. ATP:D-glucose 6-phosphotransferase, encoded by (UNPIN0070CG0340) or (UNPIN0078CG0310) or (UNPIN0018CG0360) or (UNPIN0235CG0180).
- α-D-glucose 6-phosphate <=> β-D-fructofuranose 6-phosphate in the cytosol. beta-D-Glucose 6-phosphate ketol-isomerase, encoded by (UNPIN0170CG0100) or (UNPIN0140CG0010) or (UNPIN0134CG0120) or (UNPIN0170CG0110) or (UNPIN0134CG0120 and UNPIN0170CG0110).
- ATP + β-D-fructofuranose 6-phosphate => H+ + ADP + β-D-fructofuranose 1,6-bisphosphate in the cytosol. 6-phosphofructokinase, encoded by (UNPIN0379CG0050) or (UNPIN0122CG0200) or (UNPIN0733CG0070) or (UNPIN0379CG0040 and UNPIN0092CG0070) or (UNPIN0003CG0060).
- β-D-fructofuranose 1,6-bisphosphate <=> D-glyceraldehyde 3-phosphate + glycerone phosphate in the cytosol. 1,6-Diphosphofructose aldolase, encoded by (UNPIN0059CG0310) or (UNPIN0026CG0150) or (UNPIN0384CG0130) or (UNPIN0294CG0050) or (UNPIN0001CG1430) or (UNPIN1159CG0030 and UNPIN1492CG0040) or (UNPIN1258CG0050) or (UNPIN2315CG0030) or (UNPIN0211CG0270) or (UNPIN1159CG0030 and UNPIN1258CG0050 and UNPIN1492CG0040) or (UNPIN1976CG0010).
- glycerone phosphate + NADH + H+ => NAD+ + sn-glycerol 3-phosphate in the cytosol. sn-Glycerol-3-phosphate:NAD+ 2-oxidoreductase, encoded by (UNPIN0059CG0390) or (UNPIN0361CG0100) or (UNPIN0843CG0020) or (UNPIN1681CG0020).
- sn-glycerol 3-phosphate + H2O => glycerol + phosphate in the cytosol. Glycerol-3-phosphate phosphohydrolase, encoded by UNPIN0001CG0660.